Path2Models BMID000000142164: Zeatin biosynthesis
Organism: Sphingomonas sp. MM-1
1 reaction and 1 gene.
The model assigns no subsystems; reactions are grouped by the KEGG pathway of their KEGG reaction, so a group may be only a fragment of its pathway. Arrows are two-way because the pipeline did not curate directions.

1. delta2-isopentenyl-diphosphate:tRNA isopentenyltransferase, EC 2.5.1.75, 2.5.1.8
   Dimethylallyl diphosphate + polynucleotide ⇌ diphosphate(3-) + tRNA containing 6-isopentenyladenosine  (intracellular)
   Genes: G432_14440